# Cell cycle organisation > mitosis and meiosis > sister chromatid separation

Organism: Ceratophyllum demersum
Source: MapMan bin assignment (PLAZA 5.0)

Cell cycle organisation > mitosis and meiosis > sister chromatid separation > cohesin regulator complex (9):
- CDE06G2316
- CDE03G0492
- CDE02G1510
- CDE09G0405
- CDE05G2826
- CDE02G4076
- CDE02G3956
- CDE05G1251
- CDE09G0264

Cell cycle organisation > mitosis and meiosis > sister chromatid separation > cohesin loading (5):
CDE07G0456, CDE04G2810, CDE04G0694, CDE04G3600, CDE12G0423

Cell cycle organisation > mitosis and meiosis > sister chromatid separation > cohesin establishment (9):
CDE02G2254 CDE02G2556 CDE05G0042 CDE05G2238 CDE05G2436 CDE06G0061 CDE06G0174 CDE06G0752 CDE08G1154

Cell cycle organisation > mitosis and meiosis > sister chromatid separation > cohesin dissociation (2):
CDE04G0545 CDE09G0711

Cell cycle organisation > mitosis and meiosis > sister chromatid separation > spindle assembly checkpoint machinery (9):
CDE05G2151, CDE04G1826, CDE05G2940, CDE02G3169, CDE11G0263, CDE05G1328, CDE01G0365, CDE04G3666, CDE06G1261

Identifier: 13.3.4
Parent bin: Cell cycle organisation > mitosis and meiosis
Child terms with annotated genes: Cell cycle organisation > mitosis and meiosis > sister chromatid separation > cohesin regulator complex (9); Cell cycle organisation > mitosis and meiosis > sister chromatid separation > cohesin loading (5); Cell cycle organisation > mitosis and meiosis > sister chromatid separation > cohesin establishment (9); Cell cycle organisation > mitosis and meiosis > sister chromatid separation > cohesin dissociation (2); Cell cycle organisation > mitosis and meiosis > sister chromatid separation > spindle assembly checkpoint machinery (9)
